UMP biosynthesis via salvage pathway in Catalinimonas alkaloidigena

Class: Pyrimidine metabolism. Proteins placed by automatic annotation (unreviewed entries).

Other members. Genes: SAMN05421823_103209 (A0A1G9DQ16)
